Pathway: Phenylalanine metabolism - Saxibacter everestensis
KEGG pathway sevr00360
Organism: Saxibacter everestensis (Prokaryotes > Bacteria > Actinomycetota > Saxibacter)
Genes are placed on KEGG's reference pathway by orthology. The organism may not use every step.
Class: Metabolism > Amino acid metabolism

Phenylacetate degradation, phenylaxetate => acetyl-CoA/succinyl-CoA (module M00878, partly present):
(1) Phenylacetic acid => Phenylacetyl-CoA. ATP + Phenylacetic acid + CoA <=> AMP + Diphosphate + Phenylacetyl-CoA (R02539, EC 6.2.1.30). Catalysed by phenylacetate-CoA ligase: paaF (LWF01_13785).
(2) Phenylacetyl-CoA => 2-(1,2-Epoxy-1,2-dihydrophenyl)acetyl-CoA. Phenylacetyl-CoA + Oxygen + NADPH + H+ <=> 2-(1,2-Epoxy-1,2-dihydrophenyl)acetyl-CoA + H2O + NADP+ (R09838, EC 1.14.13.149). Catalysed by ring-1,2-phenylacetyl-CoA epoxidase subunit PaaA: paaA (LWF01_13775); ring-1,2-phenylacetyl-CoA epoxidase subunit PaaB: paaB (LWF01_13770); ring-1,2-phenylacetyl-CoA epoxidase subunit PaaC: paaC (LWF01_13765); ring-1,2-phenylacetyl-CoA epoxidase subunit PaaD: paaJ (LWF01_13760); ring-1,2-phenylacetyl-CoA epoxidase subunit PaaE: paaK (LWF01_13755).
(3) 2-(1,2-Epoxy-1,2-dihydrophenyl)acetyl-CoA <=> 2-Oxepin-2(3H)-ylideneacetyl-CoA (R09837, EC 5.3.3.18). Catalysed by 2-(1,2-epoxy-1,2-dihydrophenyl)acetyl-CoA isomerase: LWF01_15725.
(4) 2-Oxepin-2(3H)-ylideneacetyl-CoA => 3-Oxo-5,6-dehydrosuberyl-CoA semialdehyde. 2-Oxepin-2(3H)-ylideneacetyl-CoA + H2O <=> 3-Oxo-5,6-dehydrosuberyl-CoA semialdehyde (R09836, EC 3.3.2.12). Catalysed by oxepin-CoA hydrolase / 3-oxo-5,6-dehydrosuberyl-CoA semialdehyde dehydrogenase: paaZ (LWF01_13815).
(5) 3-Oxo-5,6-dehydrosuberyl-CoA semialdehyde => 3-Oxo-5,6-dehydrosuberyl-CoA. 3-Oxo-5,6-dehydrosuberyl-CoA semialdehyde + NADP+ + H2O <=> 3-Oxo-5,6-dehydrosuberyl-CoA + NADPH + H+ (R09820, EC 1.2.1.91). Catalysed by oxepin-CoA hydrolase / 3-oxo-5,6-dehydrosuberyl-CoA semialdehyde dehydrogenase: paaZ.
(6) 3-Oxo-5,6-dehydrosuberyl-CoA => 5-Carboxy-2-pentenoyl-CoA. 3-Oxo-5,6-dehydrosuberyl-CoA + CoA <=> 5-Carboxy-2-pentenoyl-CoA + Acetyl-CoA (R09839, EC 2.3.1.223). Catalysed by 2-(1,2-epoxy-1,2-dihydrophenyl)acetyl-CoA isomerase: LWF01_15725.
(7) 5-Carboxy-2-pentenoyl-CoA => (3S)-3-Hydroxyadipyl-CoA. 5-Carboxy-2-pentenoyl-CoA + H2O <=> (3S)-3-Hydroxyadipyl-CoA (R06942, EC 4.2.1.17). Catalysed by enoyl-CoA hydratase: LWF01_11845.
(8) (3S)-3-Hydroxyadipyl-CoA => 3-Oxoadipyl-CoA. (3S)-3-Hydroxyadipyl-CoA + NAD+ <=> 3-Oxoadipyl-CoA + NADH + H+ (R06941, EC 1.1.1.157). Catalysed by 3-hydroxybutyryl-CoA dehydrogenase: LWF01_07130, LWF01_09995, LWF01_13820, LWF01_18495.
(9) 3-Oxoadipyl-CoA => Succinyl-CoA. Reaction R00829. No gene is listed for this step.

Further reactions:
  trans-Cinnamate => cis-3-(3-Carboxyethenyl)-3,5-cyclohexadiene-1,2-diol. trans-Cinnamate + Oxygen + NADH + H+ <=> cis-3-(3-Carboxyethenyl)-3,5-cyclohexadiene-1,2-diol + NAD+ (R06783, EC 1.14.12.19). Catalysed by 3-phenylpropionate/trans-cinnamate dioxygenase ferredoxin reductase component: LWF01_00480, LWF01_15140; 3-phenylpropionate/trans-cinnamate dioxygenase ferredoxin component: LWF01_08195.
  Phenylpropanoate => cis-3-(Carboxy-ethyl)-3,5-cyclo-hexadiene-1,2-diol. Phenylpropanoate + Oxygen + NADH + H+ <=> cis-3-(Carboxy-ethyl)-3,5-cyclo-hexadiene-1,2-diol + NAD+ (R06782, EC 1.14.12.19). Catalysed by 3-phenylpropionate/trans-cinnamate dioxygenase ferredoxin reductase component: LWF01_00480, LWF01_15140; 3-phenylpropionate/trans-cinnamate dioxygenase ferredoxin component: LWF01_08195.
  Phenylacetyl-CoA => Phenylacetic acid. Phenylacetyl-CoA + H2O <=> Phenylacetic acid + CoA (R09840, EC 3.1.2.-). Catalysed by acyl-CoA thioesterase: paaI (LWF01_13780).
  Phenylpyruvate <=> L-Phenylalanine. L-Phenylalanine + 2-Oxoglutarate <=> Phenylpyruvate + L-Glutamate (R00694, EC 2.6.1.9). Catalysed by histidinol-phosphate aminotransferase: LWF01_05065, LWF01_13610, hisC (LWF01_13725).
  2-Phenylacetamide => Phenylacetic acid. 2-Phenylacetamide + H2O <=> Phenylacetic acid + Ammonia (R02540, EC 3.5.1.4). Catalysed by amidase: LWF01_00605, LWF01_10375, LWF01_12980, LWF01_16610, LWF01_18400.
  Phenethylamine <=> Phenylacetaldehyde. Phenethylamine + Oxygen + H2O <=> Phenylacetaldehyde + Ammonia + Hydrogen peroxide (R02613, EC 1.4.3.21, 1.4.3.4). Catalysed by monoamine oxidase: LWF01_15740; primary-amine oxidase: LWF01_13100, LWF01_17465.
